pyrimidine deoxyribonucleosides salvage

Organism: Zea mays Ki3
Source: MaizeGDB_E2P2_Ki3 E2P2 pathway table (computationally predicted pathway/genome database)

Identifier: PWY-7199
Pathway class: Pyrimidine Nucleotide Salvage
Linked pathways: dTMP -> pyrimidine deoxyribonucleotide phosphorylation; dCMP -> pyrimidine deoxyribonucleotide phosphorylation
Evidence in the reference record: computational

Summary (from the reference record of this pathway):
General Background Deoxyribonucleotides are synthesised de novo at the diphosphate level through reduction of the 2’-hydroxyl group of the corresponding ribonucleotides (see pyrimidine deoxyribonucleotides de novo biosynthesis I). This reduction is mediated by the key enzyme ribonucleoside-diphosphate reductase. The de novo synthesis of ribonucleotides is very expensive, and organisms have adapted to salvage potential precursors from their environment. Since nucleotides can not be imported into the cell due to the negative charge of the phosphate groups, salvage is limited to free bases and nucleosides. Salvage is very important for many types of organisms and cells. It has been shown that in quiescent or terminally differentiated mammalian cells, resting in the G0 phase, ribonucleotide reductase is not produced due to a block during transcription and the cells rely on salvage for deoxyribonucleotides for DNA repair [PMID 3044582, 1696835]. Similarly, the salvage pathway is the sole provider of deoxyribonucleotides to be used in DNA repair or mitochondrial DNA replication in G1 cells. Studies with the plant Arabidopsis thaliana showed that uracil salvage is necessary for early development [PMID 19563437] and that uridine salvage plays a crucial role in photoassimilate allocation and partioning [PMID 21828290]. The deoxyribonucleosides enter through the cell membrane by facilitated diffusion via a low affinity, high capacity, non-concentrative nucleoside carrier protein with a wide specificity, possessed by almost all animal cells [PMID 3048401]. The next step in the salvage pathway is the phosphorylation of the nucleosides to monophosphates. Once phosphorylation occurs, the nucleotides are trapped intracellularly due to their negative charge. About This Pathway Deoxyribonucleoside kinases salvage deoxyribonucleosides by phosphorylating them at the 5' position. The key enzymes in the salvage of pyrimidine deoxyribonucleosides are thymidine kinase (EC 2.7.1.21) (which also phosphorylates deoxyuridine) and deoxycytidine kinase (EC 2.7.1.74). This salvage pathway is well characterized in bacteria [PMID 402352], mammals [PMID 7494863], and plants [PMID 22897443]. Mammalian cells contain both of these kinases. In humans deoxycytidine kinase is encoded by the DCK gene, while two isozymes, encoded by TK1 and TK2, catalyze thymidine kinase activity [PMID 6281270, 8380161]. Arabidopsis thaliana posseses two thymidine kinase genes (TK1a and TK1b), and a broad substrate range deoxynucleoside kinase encoded by a single DNK gene that can phosphorylate both 2'-deoxyuridine and 2'-deoxycytidine [PMID 22897443]. Most eubacteria also employ this salvage pathway. However, some organisms, including Escherichia coli and Salmonella enterica enterica serovar Typhi, lack the enzyme that phosphorylates deoxycytidine. The yeast Saccharomyces cerevisiae does not have any deoxyribonucleoside kinases, and thus does not possess this pathway. In addition to these two kinases, the pathway also shows how 2'-deoxycytidine can be salvaged for the synthesis of deoxythymidine nucleotides. This is enabled by deamination to 2'-deoxyuridine, followed by phosphorylation by thymidine kinase to form dUMP. The latter can be converted directly to dTMP by the action of thymidylate synthase (EC 2.1.1.45).

Reactions in order:
1. H+ + H2O + 2'-deoxycytidine => 2'-deoxyuridine + ammonium (EC 3.5.4.5; CYTIDEAM-RXN)
   enzyme: cytidine deaminase, encoded by Zm00029ab134160, Zm00029ab160700
2. 2'-deoxyuridine + ATP => H+ + dUMP + ADP (EC 2.7.1.145, 2.7.1.21; DURIDKI-RXN)
   no enzyme is linked to this step in the database
3. a 5,10-methylenetetrahydrofolate + dUMP => dTMP + a 7,8-dihydrofolate (EC 2.1.1.45; THYMIDYLATESYN-RXN)
   enzyme: thymidylate synthase, encoded by Zm00029ab116160, Zm00029ab175590
4. thymidine + ATP => H+ + dTMP + ADP (EC 2.7.1.145, 2.7.1.21; THYKI-RXN)
   no enzyme is linked to this step in the database
5. 2'-deoxycytidine + a nucleoside triphosphate => dCMP + a nucleoside diphosphate + H+ (EC 2.7.1.74; DEOXYCYTIDINE-KINASE-RXN)
   enzyme: deoxycytidine kinase, encoded by Zm00029ab151400, Zm00029ab363850
   follows step 1

Genes (6): Zm00029ab134160, Zm00029ab160700, Zm00029ab116160, Zm00029ab175590, Zm00029ab151400, Zm00029ab363850
